EMBL GEMs Oerskovia turbata NRRL B 8019: Glutamate metabolism
Organism: Oerskovia turbata NRRL B 8019
5 reactions and 6 genes.
The model file names no subsystems; reactions are grouped by the subsystem or pathway that their identifiers have in BiGG, VMH, KEGG or MetaCyc, so a group may be only a fragment of its pathway.

1. Glutaminase (GLUN), EC 6.3.5.5
   L-Glutamine + H2O → L-Glutamate + Ammonium  (cytosol)
   Genes: WP_084690064.1

2. Glutamate Decarboxylase (GLUDC), EC 4.1.1.15
   L-Glutamate + H+ → 4-Aminobutanoate + CO2  (cytosol)
   Genes: WP_030150382.1

3. Glutamate dehydrogenase  NAD (GLUDxi), EC 1.4.1.4
   L-Glutamate + H2O + Nicotinamide adenine dinucleotide → 2-Oxoglutarate + H+ + Nicotinamide adenine dinucleotide - reduced + Ammonium  (cytosol)
   Genes: WP_084689746.1

4. Glutamate dehydrogenase (NADP) (GLUDy), EC 1.4.1.4
   L-Glutamate + H2O + Nicotinamide adenine dinucleotide phosphate ⇌ 2-Oxoglutarate + H+ + Nicotinamide adenine dinucleotide phosphate - reduced + Ammonium  (cytosol)
   Genes: WP_030151014.1 or WP_084689746.1

5. Glutamate synthase (NADPH) (GLUSy), EC 1.4.1.13
   2-Oxoglutarate + L-Glutamine + H+ + Nicotinamide adenine dinucleotide phosphate - reduced → 2 L-Glutamate + Nicotinamide adenine dinucleotide phosphate  (cytosol)
   Genes: WP_030152337.1 and WP_030152338.1

Genes: WP_030150382.1, WP_084689746.1, WP_030151014.1, WP_084690064.1, WP_030152337.1, WP_030152338.1